# Protein modification > protein folding > nascent polypeptide chaperone (TF)

Organism: Lupinus albus
Source: MapMan bin assignment (PLAZA 5.0)

Genes assigned to this bin (1):
- Lalb_Chr04g0248161

Identifier: 18.13.3
Parent bin: Protein modification > protein folding
